S-adenosyl-L-methionine biosynthesis in Paenibacillus popilliae ATCC 14706

Class: Amino-acid biosynthesis. Proteins placed by automatic annotation (unreviewed entries).

Sub-pathway: S-adenosyl-L-methionine from L-methionine
Step 1 of 1: methionine adenosyltransferase (EC 2.5.1.6). Genes: metK (PPOP_0337, M9L7N3)
  L-methionine + ATP + H2O = S-adenosyl-L-methionine + phosphate + diphosphate [RHEA:21080]
